Organism: Oryza sativa Japonica Group
Source: MapMan bin assignment (MapMan store resource 541)

Component (1):
LOC4324620

Component (1):
- LOC4347062 (endoribonuclease Dicer homolog 4-like)

MapMan bin: RNA processing > mRNA silencing > transacting siRNA pathway > DRB4-DRB7.1 dsRNA-binding regulator complex
Identifier: 16.5.1.5
Parent bin: RNA processing > mRNA silencing > transacting siRNA pathway
Child terms with annotated genes: RNA processing > mRNA silencing > transacting siRNA pathway > DRB4-DRB7.1 dsRNA-binding regulator complex > component DRB4 (1); RNA processing > mRNA silencing > transacting siRNA pathway > DRB4-DRB7.1 dsRNA-binding regulator complex > component DRB7 (1)
